One subsystem of AGORA2 Herbaspirillum huttiense 1147, a genome-scale metabolic model of Herbaspirillum huttiense 1147, version 2.01: 5 reactions and 8 genes.
Reactions are grouped by the subsystem they have in other AGORA2 strains.

reaction | equation | compartment | EC | gene rule | PMID
Aminobutyraldehyde Dehydrogenase | 4-Aminobutanal + H2O + NAD+ => 4-Aminobutanoate + 2 H+ + NADH | cytoplasm | 1.2.1.-, 1.2.1.19, 1.2.1.3 | Herbaspirillum_huttiense_1147__.RAST.CDS.2971 or Herbaspirillum_huttiense_1147__.RAST.CDS.2814 or Herbaspirillum_huttiense_1147__.RAST.CDS.28 or Herbaspirillum_huttiense_1147__.RAST.CDS.1100 or Herbaspirillum_huttiense_1147__.RAST.CDS.749 | -
4-Aminobutyraldehyde:nad[c]+ oxidoreductase | 4-Aminobutanal + H2O + NADP+ <=> 4-Aminobutanoate + 2 H+ + NADPH | cytoplasm | 1.2.1.3 | Herbaspirillum_huttiense_1147__.RAST.CDS.2971 or Herbaspirillum_huttiense_1147__.RAST.CDS.2814 or Herbaspirillum_huttiense_1147__.RAST.CDS.749 or Herbaspirillum_huttiense_1147__.RAST.CDS.1100 or Herbaspirillum_huttiense_1147__.RAST.CDS.28 | -
Aspartate 1-Decarboxylase | L-aspartate + H+ => beta-alanine + CO2 | cytoplasm | 4.1.1.11, 4.1.1.15 | Herbaspirillum_huttiense_1147__.RAST.CDS.4315 | -
B-alanine-pyruvate aminotransferase | beta-alanine + Pyruvate <=> L-alanine + 3-oxopropanoate | cytoplasm | 2.6.1.18 | Herbaspirillum_huttiense_1147__.RAST.CDS.657 or Herbaspirillum_huttiense_1147__.RAST.CDS.3457 | -
Beta-Aminopropion Aldehyde:NAD+ Oxidoreductase | beta-Aminopropion aldehyde + H2O + NAD+ => beta-alanine + 2 H+ + NADH | cytoplasm | - | Herbaspirillum_huttiense_1147__.RAST.CDS.749 or Herbaspirillum_huttiense_1147__.RAST.CDS.1100 or Herbaspirillum_huttiense_1147__.RAST.CDS.28 or Herbaspirillum_huttiense_1147__.RAST.CDS.2971 or Herbaspirillum_huttiense_1147__.RAST.CDS.2814 | -

Genes: Herbaspirillum_huttiense_1147__.RAST.CDS.2971, Herbaspirillum_huttiense_1147__.RAST.CDS.2814, Herbaspirillum_huttiense_1147__.RAST.CDS.28, Herbaspirillum_huttiense_1147__.RAST.CDS.1100, Herbaspirillum_huttiense_1147__.RAST.CDS.749, Herbaspirillum_huttiense_1147__.RAST.CDS.657, Herbaspirillum_huttiense_1147__.RAST.CDS.3457, Herbaspirillum_huttiense_1147__.RAST.CDS.4315

Subsystem: Beta-alanine metabolism